Organism: Hafnia alvei FB1. Proteins placed by automatic annotation (unreviewed entries).

Other members. Genes: AT03_20515 (A0A097R8B5)

Pathway: nitrate reduction (assimilation) (nitrogen metabolism) in Hafnia alvei FB1.
